Organism: Thalassobius vesicularis. Proteins placed by automatic annotation (unreviewed entries).

Sub-pathway: D-ribose 5-phosphate from beta-D-ribopyranose
Step 2 of 2: ribokinase (EC 2.7.1.15). Genes: rbsK (E7681_03210, A0A4S3ME16)
  D-ribose + ATP = D-ribose 5-phosphate + ADP + H(+) [RHEA:13697]

Pathway: D-ribose degradation (carbohydrate metabolism) in Thalassobius vesicularis.
